A KEGG organism pathway
Organism: Patiria miniata (bat star) (Eukaryotes > Animals > other Deuterostomes > Echinoderms)
Genes are placed on KEGG's reference pathway by orthology. The organism may not use every step.
Only part of this genome's gene assignments is listed here.

Genes:
119744427: transcription initiation factor TFIIH subunit 2 [K03142]

This pathway is Basal transcription factors - Patiria miniata (bat star).
KEGG pathway pmin03022
Class: Genetic Information Processing > Transcription
